Clusters of the STRING functional association network
Organism: Nesiotobacter exalbescens

Mostly uncharacterized, incl. Biological process involved in interspecies interaction between organisms, and Phage capsid: A3843_05280 (Hypothetical protein); OKL44999.1 (Hypothetical protein); OKL45000.1 (Lysozyme); OKL45001.1 (Hypothetical protein); OKL45002.1 (Hypothetical protein); OKL45003.1 (Hypothetical protein); OKL45004.1 (Hypothetical protein); OKL45005.1 (Hypothetical protein); OKL45006.1 (Hypothetical protein); OKL45007.1 (Hypothetical protein); OKL45008.1 (Hypothetical protein); OKL45009.1 (Hypothetical protein); OKL45010.1 (Hypothetical protein); OKL45011.1 (Hypothetical protein); OKL45012.1 (Hypothetical protein); OKL45013.1 (Hypothetical protein); OKL45014.1 (Hypothetical protein); OKL45035.1 (Hypothetical protein); OKL45015.1 (Peptidase); OKL45016.1 (Portal protein); OKL45017.1 (Terminase); OKL45018.1 (Hypothetical protein); OKL45019.1 (Hypothetical protein); OKL45021.1 (Hypothetical protein); OKL43595.1 (Hypothetical protein); OKL43188.1 (Hypothetical protein); OKL43189.1 (Hypothetical protein); OKL43190.1 (Histidine kinase); OKL43191.1 (DNA-binding response regulator); OKL43192.1 (Hypothetical protein); OKL43193.1 (Hypothetical protein); OKL43194.1 (Peptidase P60); OKL43195.1 (Hypothetical protein); OKL43196.1 (Glycoside hydrolase family 24); OKL43197.1 (Hypothetical protein); OKL43198.1 (Hypothetical protein); OKL43199.1 (Phage tail protein); OKL43200.1 (Hypothetical protein); OKL43201.1 (Hypothetical protein); OKL43202.1 (Hypothetical protein); OKL43203.1 (Capsid protein); OKL43204.1 (Protease); OKL43206.1 (Portal protein); OKL43207.1 (ATP-binding protein); OKL43222.1 (Hypothetical protein)
Mostly uncharacterized, incl. Host cell cytoplasm, and Phage capsid: A3843_05280 (Hypothetical protein); OKL44999.1 (Hypothetical protein); OKL45000.1 (Lysozyme); OKL45001.1 (Hypothetical protein); OKL45002.1 (Hypothetical protein); OKL45003.1 (Hypothetical protein); OKL45004.1 (Hypothetical protein); OKL45005.1 (Hypothetical protein); OKL45006.1 (Hypothetical protein); OKL45007.1 (Hypothetical protein); OKL45008.1 (Hypothetical protein); OKL45009.1 (Hypothetical protein); OKL45010.1 (Hypothetical protein); OKL45011.1 (Hypothetical protein); OKL45012.1 (Hypothetical protein); OKL45013.1 (Hypothetical protein); OKL45014.1 (Hypothetical protein); OKL45035.1 (Hypothetical protein); OKL45015.1 (Peptidase); OKL45016.1 (Portal protein); OKL45017.1 (Terminase); OKL45018.1 (Hypothetical protein); OKL45019.1 (Hypothetical protein)
Mostly uncharacterized, incl. Phage capsid, and Toxin activity: OKL45008.1 (Hypothetical protein); OKL45009.1 (Hypothetical protein); OKL45010.1 (Hypothetical protein); OKL45011.1 (Hypothetical protein); OKL45012.1 (Hypothetical protein); OKL45013.1 (Hypothetical protein); OKL45014.1 (Hypothetical protein); OKL45035.1 (Hypothetical protein); OKL45015.1 (Peptidase); OKL45016.1 (Portal protein); OKL45017.1 (Terminase); OKL45018.1 (Hypothetical protein); OKL45019.1 (Hypothetical protein)
Mixed, incl. Phage tail tube protein, and Tail completion protein: OKL45008.1 (Hypothetical protein); OKL45009.1 (Hypothetical protein); OKL45010.1 (Hypothetical protein); OKL45011.1 (Hypothetical protein); OKL45012.1 (Hypothetical protein); OKL45013.1 (Hypothetical protein)
Mixed, incl. Phage capsid, and Toxin activity: OKL45035.1 (Hypothetical protein); OKL45015.1 (Peptidase); OKL45016.1 (Portal protein); OKL45017.1 (Terminase); OKL45018.1 (Hypothetical protein)
Mixed, incl. Cytolysis, and Cell adhesion: A3843_05280 (Hypothetical protein); OKL44999.1 (Hypothetical protein); OKL45000.1 (Lysozyme); OKL45001.1 (Hypothetical protein); OKL45002.1 (Hypothetical protein); OKL45003.1 (Hypothetical protein); OKL45004.1 (Hypothetical protein); OKL45005.1 (Hypothetical protein); OKL45006.1 (Hypothetical protein); OKL45007.1 (Hypothetical protein)
Mixed, incl. Cell adhesion, and Amidase activity: OKL45003.1 (Hypothetical protein); OKL45004.1 (Hypothetical protein); OKL45005.1 (Hypothetical protein); OKL45006.1 (Hypothetical protein); OKL45007.1 (Hypothetical protein)
Mostly uncharacterized, incl. Two-component regulatory system, and Biological process involved in interspecies interaction between organisms: OKL43595.1 (Hypothetical protein); OKL43188.1 (Hypothetical protein); OKL43189.1 (Hypothetical protein); OKL43190.1 (Histidine kinase); OKL43191.1 (DNA-binding response regulator); OKL43192.1 (Hypothetical protein); OKL43193.1 (Hypothetical protein); OKL43194.1 (Peptidase P60); OKL43195.1 (Hypothetical protein); OKL43196.1 (Glycoside hydrolase family 24); OKL43197.1 (Hypothetical protein); OKL43198.1 (Hypothetical protein); OKL43199.1 (Phage tail protein); OKL43200.1 (Hypothetical protein); OKL43201.1 (Hypothetical protein); OKL43202.1 (Hypothetical protein); OKL43203.1 (Capsid protein); OKL43204.1 (Protease); OKL43206.1 (Portal protein); OKL43207.1 (ATP-binding protein); OKL43222.1 (Hypothetical protein)
Mostly uncharacterized, incl. Phage capsid, and Toxin activity: OKL43595.1 (Hypothetical protein); OKL43193.1 (Hypothetical protein); OKL43194.1 (Peptidase P60); OKL43195.1 (Hypothetical protein); OKL43196.1 (Glycoside hydrolase family 24); OKL43197.1 (Hypothetical protein); OKL43198.1 (Hypothetical protein); OKL43199.1 (Phage tail protein); OKL43200.1 (Hypothetical protein); OKL43201.1 (Hypothetical protein); OKL43202.1 (Hypothetical protein); OKL43203.1 (Capsid protein); OKL43204.1 (Protease); OKL43206.1 (Portal protein); OKL43207.1 (ATP-binding protein); OKL43222.1 (Hypothetical protein)
Mostly uncharacterized, incl. Phage capsid, and Toxin activity: OKL43193.1 (Hypothetical protein); OKL43194.1 (Peptidase P60); OKL43195.1 (Hypothetical protein); OKL43196.1 (Glycoside hydrolase family 24); OKL43197.1 (Hypothetical protein); OKL43198.1 (Hypothetical protein); OKL43199.1 (Phage tail protein); OKL43202.1 (Hypothetical protein); OKL43203.1 (Capsid protein); OKL43204.1 (Protease); OKL43206.1 (Portal protein)
Mixed, incl. Phage capsid, and Phage tail tube protein: OKL43193.1 (Hypothetical protein); OKL43195.1 (Hypothetical protein); OKL43196.1 (Glycoside hydrolase family 24); OKL43199.1 (Phage tail protein); OKL43202.1 (Hypothetical protein); OKL43203.1 (Capsid protein)
Surface antigen domain, and Two-component regulatory system: OKL43188.1 (Hypothetical protein); OKL43189.1 (Hypothetical protein); OKL43190.1 (Histidine kinase); OKL43191.1 (DNA-binding response regulator); OKL43192.1 (Hypothetical protein)
Damaged DNA binding, and LexA-like: recA (DNA recombination/repair protein RecA); OKL45615.1 (DNA repair protein RecN); OKL44941.1 (Protein ImuB); OKL44863.1 (Hypothetical protein); lexA (Repressor LexA); dinB (DNA polymerase IV)
Mixed, incl. Entry into host, and Autotransporter beta-domain: OKL43862.1 (Hypothetical protein); OKL43863.1 (Hypothetical protein); OKL43864.1 (Hypothetical protein); OKL42917.1 (Hypothetical protein); OKL42918.1 (Hypothetical protein); OKL42880.1 (Hypothetical protein); OKL42881.1 (Hypothetical protein); OKL42882.1 (Hypothetical protein); OKL42883.1 (Hypothetical protein); OKL42884.1 (Hypothetical protein)
Phage Tail Collar Domain, and Acetyltransferase (GNAT) domain: OKL42880.1 (Hypothetical protein); OKL42881.1 (Hypothetical protein); OKL42882.1 (Hypothetical protein); OKL42883.1 (Hypothetical protein); OKL42884.1 (Hypothetical protein)
Mostly uncharacterized, incl. Glycoside hydrolase superfamily, and Killing trait: OKL42244.1 (Hypothetical protein); OKL42245.1 (Hypothetical protein); OKL42270.1 (Hypothetical protein); OKL42271.1 (beta-N-acetylhexosaminidase); OKL45688.1 (Hypothetical protein); OKL45346.1 (Hypothetical protein); OKL45347.1 (R body protein RebB-like protein); OKL45348.1 (R body protein RebB-like protein); OKL45349.1 (Hypothetical protein); OKL45350.1 (Hypothetical protein); OKL45351.1 (Hypothetical protein); OKL45352.1 (Hypothetical protein); OKL45353.1 (RebB like protein); OKL45610.1 (Hypothetical protein); OKL45620.1 (Glutathione S-transferase); OKL45429.1 (Hypothetical protein); OKL45430.1 (Hypothetical protein); OKL45431.1 (Hypothetical protein); OKL45473.1 (Hypothetical protein); OKL45107.1 (Hypothetical protein); OKL45108.1 (Hypothetical protein); OKL45109.1 (Hypothetical protein); OKL45110.1 (Hypothetical protein); OKL44981.1 (Hypothetical protein); OKL44600.1 (Thymidylate kinase); OKL44648.1 (Cell division protein FtsK); OKL43936.1 (Hypothetical protein); OKL43937.1 (Hypothetical protein); OKL43770.1 (Hypothetical protein); OKL43771.1 (Hypothetical protein); OKL43772.1 (Cold-shock protein); OKL43791.1 (Hypothetical protein); OKL43792.1 (Hypothetical protein); OKL43793.1 (Hypothetical protein); OKL43702.1 (Beta-hexosaminidase); OKL43251.1 (Hypothetical protein); OKL43076.1 (Hypothetical protein); OKL43077.1 (Hypothetical protein); OKL43079.1 (Hypothetical protein); OKL43090.1 (Hypothetical protein); OKL43092.1 (Hypothetical protein); OKL43094.1 (Hypothetical protein); OKL42449.1 (Sorbosone dehydrogenase)
Mostly uncharacterized, incl. Glycoside hydrolase superfamily, and Six-hairpin glycosidase superfamily: OKL42244.1 (Hypothetical protein); OKL42245.1 (Hypothetical protein); OKL42270.1 (Hypothetical protein); OKL42271.1 (beta-N-acetylhexosaminidase); OKL45688.1 (Hypothetical protein); OKL45429.1 (Hypothetical protein); OKL45430.1 (Hypothetical protein); OKL45431.1 (Hypothetical protein); OKL45473.1 (Hypothetical protein); OKL45107.1 (Hypothetical protein); OKL45108.1 (Hypothetical protein); OKL45109.1 (Hypothetical protein); OKL45110.1 (Hypothetical protein); OKL44981.1 (Hypothetical protein); OKL44600.1 (Thymidylate kinase); OKL44648.1 (Cell division protein FtsK); OKL43936.1 (Hypothetical protein); OKL43937.1 (Hypothetical protein); OKL43770.1 (Hypothetical protein); OKL43771.1 (Hypothetical protein); OKL43772.1 (Cold-shock protein); OKL43791.1 (Hypothetical protein); OKL43792.1 (Hypothetical protein); OKL43793.1 (Hypothetical protein); OKL43702.1 (Beta-hexosaminidase); OKL43251.1 (Hypothetical protein); OKL43076.1 (Hypothetical protein); OKL43077.1 (Hypothetical protein); OKL43079.1 (Hypothetical protein); OKL43090.1 (Hypothetical protein); OKL43092.1 (Hypothetical protein); OKL43094.1 (Hypothetical protein); OKL42449.1 (Sorbosone dehydrogenase)
Mixed, incl. Glycoside hydrolase superfamily, and Six-hairpin glycosidase superfamily: OKL42244.1 (Hypothetical protein); OKL42245.1 (Hypothetical protein); OKL42270.1 (Hypothetical protein); OKL42271.1 (beta-N-acetylhexosaminidase); OKL45688.1 (Hypothetical protein); OKL45429.1 (Hypothetical protein); OKL45430.1 (Hypothetical protein); OKL45431.1 (Hypothetical protein); OKL45473.1 (Hypothetical protein); OKL45107.1 (Hypothetical protein); OKL45108.1 (Hypothetical protein); OKL45109.1 (Hypothetical protein); OKL45110.1 (Hypothetical protein); OKL44981.1 (Hypothetical protein); OKL44600.1 (Thymidylate kinase); OKL44648.1 (Cell division protein FtsK); OKL43936.1 (Hypothetical protein); OKL43937.1 (Hypothetical protein); OKL43770.1 (Hypothetical protein); OKL43771.1 (Hypothetical protein); OKL43772.1 (Cold-shock protein); OKL43791.1 (Hypothetical protein); OKL43792.1 (Hypothetical protein); OKL43793.1 (Hypothetical protein); OKL43702.1 (Beta-hexosaminidase); OKL42449.1 (Sorbosone dehydrogenase)
Mostly uncharacterized, incl. Tetratricopeptide repeat, and RTX calcium-binding nonapeptide repeat: OKL42244.1 (Hypothetical protein); OKL45473.1 (Hypothetical protein); OKL45107.1 (Hypothetical protein); OKL45108.1 (Hypothetical protein); OKL45109.1 (Hypothetical protein); OKL45110.1 (Hypothetical protein); OKL44981.1 (Hypothetical protein); OKL44600.1 (Thymidylate kinase); OKL44648.1 (Cell division protein FtsK); OKL43771.1 (Hypothetical protein); OKL43791.1 (Hypothetical protein); OKL43792.1 (Hypothetical protein); OKL42449.1 (Sorbosone dehydrogenase)
Mixed, incl. Parallel beta-helix repeats, and Six-hairpin glycosidase superfamily: OKL42244.1 (Hypothetical protein); OKL45473.1 (Hypothetical protein); OKL44600.1 (Thymidylate kinase); OKL44648.1 (Cell division protein FtsK); OKL43771.1 (Hypothetical protein); OKL43791.1 (Hypothetical protein); OKL43792.1 (Hypothetical protein)
Glycoside hydrolase superfamily, and Putative sensory transduction regulator YbjN: OKL42271.1 (beta-N-acetylhexosaminidase); OKL45688.1 (Hypothetical protein); OKL45429.1 (Hypothetical protein); OKL45430.1 (Hypothetical protein); OKL45431.1 (Hypothetical protein); OKL43702.1 (Beta-hexosaminidase)
Mixed, incl. Bacterial-type flagellum assembly, and Coiled coil: OKL43251.1 (Hypothetical protein); OKL43076.1 (Hypothetical protein); OKL43077.1 (Hypothetical protein); OKL43079.1 (Hypothetical protein); OKL43090.1 (Hypothetical protein); OKL43092.1 (Hypothetical protein); OKL43094.1 (Hypothetical protein)
Mixed, incl. Killing trait, and Sigma-70, region 4: OKL45346.1 (Hypothetical protein); OKL45347.1 (R body protein RebB-like protein); OKL45348.1 (R body protein RebB-like protein); OKL45349.1 (Hypothetical protein); OKL45350.1 (Hypothetical protein); OKL45351.1 (Hypothetical protein); OKL45352.1 (Hypothetical protein); OKL45353.1 (RebB like protein); OKL45610.1 (Hypothetical protein); OKL45620.1 (Glutathione S-transferase)
Mixed, incl. Killing trait: OKL45349.1 (Hypothetical protein); OKL45350.1 (Hypothetical protein); OKL45351.1 (Hypothetical protein); OKL45352.1 (Hypothetical protein); OKL45353.1 (RebB like protein)
Mixed, incl. Sodium transport, and Protein flavinylation: nqrF (NADH:ubiquinone reductase (Na(+)-transporting) subunit F); nqrE (NADH:ubiquinone reductase (Na(+)-transporting) subunit E); nqrD (NADH:ubiquinone reductase (Na(+)-transporting) subunit D); nqrC (NADH:ubiquinone reductase (Na(+)-transporting) subunit C); nqrB (NADH:ubiquinone reductase (Na(+)-transporting) subunit B); nqrA (NADH:ubiquinone reductase (Na(+)-transporting) subunit A); OKL42368.1 (Thiamine biosynthesis protein ApbE); OKL42369.1 (Hypothetical protein); OKL44050.1 (Hypothetical protein); OKL44051.1 (NAD(P)H-quinone oxidoreductase); OKL43427.1 (Quinone oxidoreductase); OKL43429.1 (Metal-binding protein); OKL43053.1 (TIGR00730 family Rossman fold protein); OKL42643.1 (Prolyl aminopeptidase); OKL42644.1 (Hypothetical protein); OKL42645.1 (Hypothetical protein)
Zinc-binding dehydrogenase, and LOG family: OKL44050.1 (Hypothetical protein); OKL44051.1 (NAD(P)H-quinone oxidoreductase); OKL43427.1 (Quinone oxidoreductase); OKL43429.1 (Metal-binding protein); OKL43053.1 (TIGR00730 family Rossman fold protein)
Nucleotide-excision repair, and DNA ligase activity: OKL45387.1 (ATP-dependent DNA helicase); ligA (DNA ligase (NAD(+)) LigA); uvrB (Excinuclease ABC subunit B); uvrC (Excinuclease ABC subunit C); uvrA (Excinuclease ABC subunit A); mfd (Transcription-repair coupling factor)
Sodium transport: nqrF (NADH:ubiquinone reductase (Na(+)-transporting) subunit F); nqrE (NADH:ubiquinone reductase (Na(+)-transporting) subunit E); nqrD (NADH:ubiquinone reductase (Na(+)-transporting) subunit D); nqrC (NADH:ubiquinone reductase (Na(+)-transporting) subunit C); nqrB (NADH:ubiquinone reductase (Na(+)-transporting) subunit B); nqrA (NADH:ubiquinone reductase (Na(+)-transporting) subunit A)
Mixed, incl. Membrane transport protein, and Flp/Fap pilin component: OKL45751.1 (Tetracycline resistance protein); OKL45313.1 (AAA family ATPase); OKL45314.1 (Hypothetical protein); OKL45318.1 (VWA domain-containing protein); OKL45319.1 (Hypothetical protein); OKL44953.1 (Permease); OKL44909.1 (Disulfide bond formation protein DsbA); OKL44186.1 (Hypothetical protein); OKL44189.1 (Dioxygenase); OKL44190.1 (DNA recombinase); OKL44644.1 (Hypothetical protein); OKL44645.1 (Hypothetical protein); OKL43629.1 (Hypothetical protein); OKL43630.1 (Thioesterase)
Mixed, incl. Membrane transport protein, and HCCA isomerase/glutathione S-transferase kappa: OKL45751.1 (Tetracycline resistance protein); OKL44953.1 (Permease); OKL44909.1 (Disulfide bond formation protein DsbA); OKL44644.1 (Hypothetical protein); OKL44645.1 (Hypothetical protein); OKL43629.1 (Hypothetical protein); OKL43630.1 (Thioesterase)
Mostly uncharacterized, incl. Alpha/Beta hydrolase fold, and Iron ion homeostasis: OKL42759.1 (Dienelactone hydrolase); OKL42249.1 (TIGR03032 family protein); OKL42257.1 (Phenazine biosynthesis protein); OKL42258.1 (Hypothetical protein); OKL42292.1 (Succinylglutamate desuccinylase); OKL42293.1 (Ribosomal protein S6 modification protein); OKL42294.1 (ATP-dependent zinc protease); OKL45791.1 (Succinate dehydrogenase); OKL45698.1 (Hypothetical protein); OKL45633.1 (Cell division protein ZipA); OKL45544.1 (Hypothetical protein); OKL45546.1 (Aldehyde-activating protein); OKL45569.1 (BCCT transporter); OKL45169.1 (Carboxymethylenebutenolidase); OKL45170.1 (Hypothetical protein); OKL45046.1 (Hypothetical protein); OKL45047.1 (Hypothetical protein); OKL45048.1 (Mechanosensitive ion channel protein MscS); OKL44985.1 (Hypothetical protein); OKL44987.1 (Hypothetical protein); OKL44988.1 (Hypothetical protein); OKL44989.1 (Long-chain fatty acid--CoA ligase); OKL44893.1 (Phosphoenolpyruvate carboxykinase); OKL44894.1 (Hypothetical protein); OKL44737.1 (Hypothetical protein); OKL44738.1 (Hypothetical protein); OKL44739.1 (Hypothetical protein); OKL44746.1 (Hypothetical protein); OKL44747.1 (Hypothetical protein); OKL44218.1 (Bacterioferritin); OKL44283.1 (Hypothetical protein); OKL44688.1 (Nucleoside recognition protein); OKL44650.1 (Hypothetical protein); OKL43978.1 (Diguanylate cyclase); OKL44029.1 (Hypothetical protein); OKL44031.1 (Alpha/beta hydrolase); OKL44033.1 (Hypothetical protein); OKL44034.1 (Hypothetical protein); OKL44035.1 (Phospholipase); OKL43890.1 (Hypothetical protein); OKL43896.1 (Twin-arginine translocation pathway signal); OKL43891.1 (Hypothetical protein); OKL43892.1 (Thiol oxidoreductase); OKL43893.1 (Peptidase); OKL43609.1 (Hypothetical protein); OKL43304.1 (Hypothetical protein); OKL42977.1 (Hypothetical protein); OKL42979.1 (Damage-inducible protein DinB); OKL42819.1 (Hypothetical protein); OKL42412.1 (Hypothetical protein); OKL42413.1 (Hypothetical protein); OKL42414.1 (Ferrous iron transport protein B); OKL42698.1 (Hypothetical protein); OKL42415.1 (Aminoglycoside phosphotransferase); OKL42604.1 (Alpha/beta hydrolase)
Mostly uncharacterized, incl. N-alpha-acetyl diaminobutyric acid deacetylase-like, and Toluene degradation: OKL42292.1 (Succinylglutamate desuccinylase); OKL42293.1 (Ribosomal protein S6 modification protein); OKL42294.1 (ATP-dependent zinc protease); OKL45791.1 (Succinate dehydrogenase); OKL45169.1 (Carboxymethylenebutenolidase); OKL45170.1 (Hypothetical protein); OKL45046.1 (Hypothetical protein); OKL45047.1 (Hypothetical protein); OKL45048.1 (Mechanosensitive ion channel protein MscS); OKL44985.1 (Hypothetical protein); OKL44987.1 (Hypothetical protein); OKL44988.1 (Hypothetical protein); OKL44989.1 (Long-chain fatty acid--CoA ligase); OKL44893.1 (Phosphoenolpyruvate carboxykinase); OKL44894.1 (Hypothetical protein); OKL44283.1 (Hypothetical protein); OKL44650.1 (Hypothetical protein); OKL43978.1 (Diguanylate cyclase); OKL44029.1 (Hypothetical protein); OKL44031.1 (Alpha/beta hydrolase); OKL44033.1 (Hypothetical protein); OKL44034.1 (Hypothetical protein); OKL44035.1 (Phospholipase); OKL42412.1 (Hypothetical protein); OKL42413.1 (Hypothetical protein); OKL42414.1 (Ferrous iron transport protein B); OKL42698.1 (Hypothetical protein); OKL42415.1 (Aminoglycoside phosphotransferase)
Mixed, incl. N-alpha-acetyl diaminobutyric acid deacetylase-like, and Fatty acid ligase activity: OKL42292.1 (Succinylglutamate desuccinylase); OKL42293.1 (Ribosomal protein S6 modification protein); OKL42294.1 (ATP-dependent zinc protease); OKL45791.1 (Succinate dehydrogenase); OKL45046.1 (Hypothetical protein); OKL45047.1 (Hypothetical protein); OKL45048.1 (Mechanosensitive ion channel protein MscS); OKL44985.1 (Hypothetical protein); OKL44987.1 (Hypothetical protein); OKL44988.1 (Hypothetical protein); OKL44989.1 (Long-chain fatty acid--CoA ligase); OKL44893.1 (Phosphoenolpyruvate carboxykinase); OKL44894.1 (Hypothetical protein); OKL44650.1 (Hypothetical protein)
Mixed, incl. N-alpha-acetyl diaminobutyric acid deacetylase-like, and ATP-grasp fold, RimK-type: OKL42292.1 (Succinylglutamate desuccinylase); OKL42293.1 (Ribosomal protein S6 modification protein); OKL42294.1 (ATP-dependent zinc protease); OKL45791.1 (Succinate dehydrogenase); OKL44893.1 (Phosphoenolpyruvate carboxykinase); OKL44894.1 (Hypothetical protein); OKL44650.1 (Hypothetical protein)
Mixed, incl. Toluene degradation, and Iron transport: OKL45169.1 (Carboxymethylenebutenolidase); OKL45170.1 (Hypothetical protein); OKL43978.1 (Diguanylate cyclase); OKL44029.1 (Hypothetical protein); OKL44031.1 (Alpha/beta hydrolase); OKL44033.1 (Hypothetical protein); OKL44034.1 (Hypothetical protein); OKL44035.1 (Phospholipase); OKL42412.1 (Hypothetical protein); OKL42413.1 (Hypothetical protein); OKL42414.1 (Ferrous iron transport protein B); OKL42698.1 (Hypothetical protein); OKL42415.1 (Aminoglycoside phosphotransferase)
Mixed, incl. Iron transport, and Ferrous iron transporter FeoA domain: OKL45169.1 (Carboxymethylenebutenolidase); OKL45170.1 (Hypothetical protein); OKL42412.1 (Hypothetical protein); OKL42413.1 (Hypothetical protein); OKL42414.1 (Ferrous iron transport protein B); OKL42698.1 (Hypothetical protein); OKL42415.1 (Aminoglycoside phosphotransferase)
Mixed, incl. DinB superfamily, and Alpha/beta hydrolase family: OKL43978.1 (Diguanylate cyclase); OKL44029.1 (Hypothetical protein); OKL44031.1 (Alpha/beta hydrolase); OKL44033.1 (Hypothetical protein); OKL44034.1 (Hypothetical protein); OKL44035.1 (Phospholipase)
Mostly uncharacterized, incl. Imelysin, and Histone modification: OKL42759.1 (Dienelactone hydrolase); OKL42249.1 (TIGR03032 family protein); OKL42257.1 (Phenazine biosynthesis protein); OKL42258.1 (Hypothetical protein); OKL45698.1 (Hypothetical protein); OKL45544.1 (Hypothetical protein); OKL45546.1 (Aldehyde-activating protein); OKL44737.1 (Hypothetical protein); OKL44738.1 (Hypothetical protein); OKL44739.1 (Hypothetical protein); OKL44746.1 (Hypothetical protein); OKL44747.1 (Hypothetical protein); OKL44218.1 (Bacterioferritin); OKL44688.1 (Nucleoside recognition protein); OKL43890.1 (Hypothetical protein); OKL43896.1 (Twin-arginine translocation pathway signal); OKL43891.1 (Hypothetical protein); OKL43892.1 (Thiol oxidoreductase); OKL43893.1 (Peptidase); OKL43609.1 (Hypothetical protein); OKL43304.1 (Hypothetical protein); OKL42979.1 (Damage-inducible protein DinB); OKL42819.1 (Hypothetical protein); OKL42604.1 (Alpha/beta hydrolase)
Mixed, incl. Imelysin, and Histone modification: OKL42759.1 (Dienelactone hydrolase); OKL42249.1 (TIGR03032 family protein); OKL42257.1 (Phenazine biosynthesis protein); OKL42258.1 (Hypothetical protein); OKL45698.1 (Hypothetical protein); OKL44746.1 (Hypothetical protein); OKL44747.1 (Hypothetical protein); OKL44218.1 (Bacterioferritin); OKL43890.1 (Hypothetical protein); OKL43896.1 (Twin-arginine translocation pathway signal); OKL43891.1 (Hypothetical protein); OKL43892.1 (Thiol oxidoreductase); OKL43893.1 (Peptidase); OKL43304.1 (Hypothetical protein); OKL42979.1 (Damage-inducible protein DinB); OKL42819.1 (Hypothetical protein); OKL42604.1 (Alpha/beta hydrolase)
Imelysin, and Coenzyme F420 binding: OKL43890.1 (Hypothetical protein); OKL43896.1 (Twin-arginine translocation pathway signal); OKL43891.1 (Hypothetical protein); OKL43892.1 (Thiol oxidoreductase); OKL43893.1 (Peptidase)
